Primary bile acid biosynthesis in [Faecalibacterium] sp. CAG:74 (metagenomic species pangenome msp_0034)
Subsystem of Gut microbiome atlas model msp_0034, a genome-scale metabolic model of [Faecalibacterium] sp. CAG:74 (metagenomic species pangenome msp_0034). It holds 8 reactions.
The model file names no subsystems; reactions are grouped by the subsystem or pathway that their identifiers have in BiGG, VMH, KEGG or MetaCyc, so a group may be only a fragment of its pathway.

reaction | equation | compartment | EC | gene rule | PMID
rxn02015: Taurocholate amidohydrolase | H2O + Taurocholate ⇌ Taurine + Cholate | cytosol | 3.5.1.24 | - | -
rxn02796: chenodeoxycholoyltaurine amidohydrolase | H2O + Taurochenodeoxycholate ⇌ Taurine + Chenodiol | cytosol | 3.5.1.24, 3.5.1.74 | - | -
rxn02795: Glycochenodeoxycholate amidohydrolase | H2O + Glycochenodeoxycholate ⇌ Glycine + Chenodiol | cytosol | 3.5.1.24 | - | -
rxn04068: Glycocholate amidohydrolase | H2O + Glycocholate ⇌ Glycine + Cholate | cytosol | 3.5.1.24 | - | -
rxn03292: 3alpha,7alpha-Dihydroxy-5beta-cholestane:NAD+ oxidoreductase | NADH + H+ + 7alpha-Hydroxy-5beta-cholestan-3-one → NAD + 5beta-Cholestane-3alpha,7alpha-diol | cytosol | 1.1.1.50, 1.1.1.53 | - | -
rxn03293: 3alpha,7alpha-Dihydroxy-5beta-cholestane:NADP+ oxidoreductase | NADPH + H+ + 7alpha-Hydroxy-5beta-cholestan-3-one → NADP + 5beta-Cholestane-3alpha,7alpha-diol | cytosol | 1.1.1.50, 1.1.1.53 | - | -
rxn03295: 3alpha,7alpha,12alpha-Trihydroxy-5beta-cholestane:NAD+ | NADH + H+ + 7alpha,12alpha-Dihydroxy-5beta-cholestan-3-one → NAD + 3alpha,7alpha,12alpha-Trihydroxycoprostane | cytosol | 1.1.1.50, 1.1.1.53 | - | -
rxn03296: 3alpha,7alpha,12alpha-Trihydroxy-5beta-cholestane:NADP+ | NADPH + H+ + 7alpha,12alpha-Dihydroxy-5beta-cholestan-3-one → NADP + 3alpha,7alpha,12alpha-Trihydroxycoprostane | cytosol | 1.1.1.50, 1.1.1.53 | - | -